Organism: Gallus gallus

Inferred computationally, by protein orthology, from the curated human pathway; names of forms and residue numbers follow that pathway's proteins.

Steps in order:

(1) UNC119B binds myristoylated proteins
MyrG2-NPHP3 + UNC119B => UNC119B:myristoylated ciliary cargo
Location: cytosol
Where:
  MyrG2-NPHP3: with N-myristoylglycine at 2
  UNC119B:myristoylated ciliary cargo = complex of MyrG2-NPHP3, UNC119B
PMID: 22884633, 22085962, 19850956
Followed by: step 2

(2) UNC119B stimulates translocation of myristoylated ciliary cargo to the primary cilium
UNC119B:myristoylated ciliary cargo [cytosol] => UNC119B:myristoylated ciliary cargo [cilium]
PMID: 22085962
Followed by: step 3

(3) ARL3:GTP binds the UNC119B complex
ARL3:GTP + UNC119B:myristoylated ciliary cargo => ARL3:GTP:UNC119B:myristoylated ciliary cargo
Location: cilium
Where:
  ARL3:GTP = complex of GTP, ARL3
  ARL3:GTP:UNC119B:myristoylated ciliary cargo = complex of ARL3:GTP, UNC119B:myristoylated ciliary cargo
PMID: 22085962, 16525022
Followed by: step 4

(4) Myristoylated NPHP3 translocates into the ciliary membrane
ARL3:GTP:UNC119B:myristoylated ciliary cargo => ARL3:GTP:UNC119B + MyrG2-NPHP3
Location: cilium
Where:
  ARL3:GTP:UNC119B = complex of ARL3:GTP, UNC119B
PMID: 22960633, 22085962
Followed by: step 5

(5) RP2 binds ARL3:GTP:UNC119B
ARL3:GTP:UNC119B + RP2 => RP2:ARL3:GTP:UNC119B
Location: cilium
Where:
  RP2:ARL3:GTP:UNC119B = complex of ARL3:GTP:UNC119B, RP2
PMID: 18588884, 18376416, 22389062, 22884633, 20106869, 16472755, 22085962, 21285245
Followed by: step 6

(6) RP2 activates the GTPase activity of ARL3
RP2:ARL3:GTP:UNC119B => RP2:ARL3:GTP:UNC119B
Location: cilium
Catalyst: RP2, GTPase activator activity
PMID: 18588884, 18376416, 22389062, 22884633, 20106869, 16472755, 22085962, 21285245
Followed by: step 7

(7) ARL3 hydrolyzes GTP
RP2:ARL3:GTP:UNC119B => RP2:ARL3:GDP:UNC119B
Location: cilium
Catalyst: RP2:ARL3:GTP:UNC119B, GTPase activity (EC 3.6.5.-)
Where:
  RP2:ARL3:GDP:UNC119B = complex of RP2, ARL3:GDP, UNC119B
  ARL3:GDP = complex of GDP, ARL3
PMID: 18588884, 18376416, 22389062, 22884633, 20106869, 16472755, 22085962, 21285245
Followed by: step 8

(8) RP2:ARL3:GDP:UNC119B dissociates
RP2:ARL3:GDP:UNC119B => RP2 + ARL3:GDP + UNC119B
Location: cilium
PMID: 22884633, 22085962

Genes (4): ARL3, NPHP3, RP2, UNC119B

These steps make up the pathway: Trafficking of myristoylated proteins to the cilium
Reactome R-GGA-5624138; GO: cilium assembly (GO:0060271)

Parent pathway: Cargo trafficking to the periciliary membrane

PMID: 22389062, 22884633, 22085962, 20530210